GDP-alpha-D-mannose biosynthesis in Coniosporium apollinis CBS 100218

Class: Nucleotide-sugar biosynthesis. Proteins placed by automatic annotation (unreviewed entries).

Sub-pathway: alpha-D-mannose 1-phosphate from D-fructose 6-phosphate
Step 1 of 2: mannose-6-phosphate isomerase (EC 5.3.1.8). Genes: W97_03263 (R7YQA5), W97_07218 (R7Z1K8)
  D-mannose 6-phosphate = D-fructose 6-phosphate [RHEA:12356]
Step 2 of 2: phosphomannomutase (EC 5.4.2.8). Genes: W97_04213 (R7YT16)
  alpha-D-mannose 1-phosphate = D-mannose 6-phosphate [RHEA:11140]

Sub-pathway: GDP-alpha-D-mannose from alpha-D-mannose 1-phosphate (GTP route)
Step 1 of 1: mannose-1-phosphate guanylyltransferase (EC 2.7.7.13). Genes: W97_08384 (R7Z575)
  alpha-D-mannose 1-phosphate + GTP + H(+) = GDP-alpha-D-mannose + diphosphate [RHEA:15229]

Not placed at a step:
Other members. Genes: W97_05613 (R7YWA8), W97_09273 (R7Z774)
